A KEGG organism pathway
Organism: Geobacter metallireducens (Prokaryotes > Bacteria > Thermodesulfobacteriota > Geobacter)
Genes are placed on KEGG's reference pathway by orthology. The organism may not use every step.

Genes:
  ligA (Gmet_2728): DNA ligase, NAD-dependent [K01972; EC 6.5.1.2]
  dnaE (Gmet_1215): DNA polymerase III, alpha subunit [K02337; EC 2.7.7.7]
  dnaN (Gmet_0002): DNA polymerase III, beta subunit [K02338; EC 2.7.7.7]
  holA (Gmet_2298): DNA polymerase III, delta subunit [K02340; EC 2.7.7.7]
  holB (Gmet_2319): DNA polymerase III, delta-prime subunit [K02341; EC 2.7.7.7]
  Gmet_3055: 3'-to-5' exonuclease, putative [K02342; EC 2.7.7.7]
  dnaX (Gmet_3422): DNA polymerase III, gamma and tau subunits [K02343; EC 2.7.7.7]
  ssb (Gmet_0362): single-strand DNA-binding protein [K03111]
  mutS-1 (Gmet_1424): DNA mismatch repair protein MutS [K03555]
  mutL (Gmet_2053): DNA mismatch repair protein MutL [K03572]
  xseA (Gmet_1848): exodeoxyribonuclease VII, large subunit [K03601; EC 3.1.11.6]
  xseB (Gmet_1936): exodeoxyribonuclease VII, small subunit [K03602; EC 3.1.11.6]
  pcrA (Gmet_0089): ATP-dependent DNA helicase PcrA [K03657; EC 5.6.2.4]
  Gmet_3140: DNA adenine N6-methyltransferase [K06223; EC 2.1.1.72]
  mutS-2 (Gmet_2974): DNA mismatch repair protein MutS2 [K07456]
  recJ (Gmet_0857): single-stranded-DNA-specific exonuclease [K07462; EC 3.1.-.-]

This pathway is Mismatch repair - Geobacter metallireducens.
KEGG pathway gme03430
Class: Genetic Information Processing > Replication and repair
